LPS O-antigen biosynthesis in Marinobacter lipolyticus SM19

Class: Bacterial outer membrane biogenesis. Proteins placed by automatic annotation (unreviewed entries).

Member: dTDP-4-dehydrorhamnose reductase (EC 1.1.1.133). Genes: MARLIPOL_13919 (R8AYX3), MARLIPOL_01190 (R8B5R6)
  dTDP-beta-L-rhamnose + NADP(+) = dTDP-4-dehydro-beta-L-rhamnose + NADPH + H(+) [RHEA:21796]
